Alanine and aspartate metabolism in Citrobacter freundii FDAARGOS 61
Subsystem of AGORA2 Citrobacter freundii FDAARGOS 61, a genome-scale metabolic model of Citrobacter freundii FDAARGOS 61, version 2.01. It holds 10 reactions and 16 genes.

reaction | equation | compartment | EC | gene rule | PMID
Alanine Racemase | L-alanine <-> D-alanine | cytosol | 5.1.1.1 | Citrobacter_freundii_FDAARGOS_61__.RAST.CDS.718 or Citrobacter_freundii_FDAARGOS_61__.RAST.CDS.3208 | -
D-alanine--D-alanine ligase (EC 6.3.2.4) | 2 D-alanine + ATP -> ADP + D-Alanyl-D-alanine + H+ + phosphate | cytosol | 6.3.2.4 | - | -
D-Amino acid dehydrogenase | D-alanine + FAD + H2O -> FADH2 + Ammonium + Pyruvate | cytosol | 1.4.99.1 | Citrobacter_freundii_FDAARGOS_61__.RAST.CDS.3207 | -
Argininosuccinate Lyase | N(omega)-(L-Arginino)succinate <-> L-arginine + Fumarate | cytosol | 4.3.2.1 | Citrobacter_freundii_FDAARGOS_61__.RAST.CDS.823 or Citrobacter_freundii_FDAARGOS_61__.RAST.CDS.2515 | -
Argininosuccinate Synthase | L-aspartate + ATP + L-citrulline -> AMP + N(omega)-(L-Arginino)succinate + H+ + Diphosphate | cytosol | 6.3.4.5 | Citrobacter_freundii_FDAARGOS_61__.RAST.CDS.1606 | -
Asparagine Synthase (Glutamine-Hydrolysing) | L-aspartate + ATP + L-glutamine + H2O -> AMP + L-asparagine + L-glutamate + H+ + Diphosphate | cytosol | 6.3.5.4 | Citrobacter_freundii_FDAARGOS_61__.RAST.CDS.4519 | -
L-Asparagine Amidohydrolase / Cyanoamino Acid Metabolism / Nitrogen Metabolism Ec:3.5.1.1 Ec:3.5.1.38 | L-asparagine + H2O -> L-aspartate + Ammonium | cytosol | 3.5.1.38 | Citrobacter_freundii_FDAARGOS_61__.RAST.CDS.1949 | -
asparagine synthetase | L-aspartate + ATP + Ammonium -> AMP + L-asparagine + H+ + Diphosphate | cytosol | 6.3.1.1 | Citrobacter_freundii_FDAARGOS_61__.RAST.CDS.1036 | -
L-aspartase | L-aspartate -> Fumarate + Ammonium | cytosol | 4.3.1.1 | Citrobacter_freundii_FDAARGOS_61__.RAST.CDS.3722 or Citrobacter_freundii_FDAARGOS_61__.RAST.CDS.576 | -
Aspartate Transaminase | 2-Oxoglutarate + L-aspartate <-> L-glutamate + Oxaloacetate | cytosol | 2.6.1.1 | Citrobacter_freundii_FDAARGOS_61__.RAST.CDS.4742 or Citrobacter_freundii_FDAARGOS_61__.RAST.CDS.738 or Citrobacter_freundii_FDAARGOS_61__.RAST.CDS.4248 or Citrobacter_freundii_FDAARGOS_61__.RAST.CDS.4932 or Citrobacter_freundii_FDAARGOS_61__.RAST.CDS.2302 | -